Tricarboxylic acid cycle in Aquimarina algiphila

Class: Carbohydrate metabolism. Proteins placed by automatic annotation (unreviewed entries).

Sub-pathway: (S)-malate from fumarate
Step 1 of 1: fumarate hydratase (EC 4.2.1.2). Genes: fumC (FOF46_10145, A0A554VLK8)
  (S)-malate = fumarate + H2O [RHEA:12460]

Sub-pathway: isocitrate from oxaloacetate
Step 1 of 2: citrate synthase (unknown stereospecificity) (EC 2.3.3.16); citrate (Si)-synthase (EC 2.3.3.1). Genes: FOF46_02525 (A0A554VR70)
  oxaloacetate + acetyl-CoA + H2O = citrate + CoA + H(+) [RHEA:16845]
Step 2 of 2: aconitate hydratase (EC 4.2.1.3). Genes: FOF46_20620 (A0A554VFM0)
  citrate = D-threo-isocitrate [RHEA:10336]

Sub-pathway: succinate from succinyl-CoA (ligase route)
Step 1 of 1: succinate--CoA ligase (ADP-forming) (EC 6.2.1.5); succinate--CoA ligase (GDP-forming) (EC 6.2.1.4). Genes: sucC (FOF46_03770, A0A554VQA9), sucD (FOF46_00740, A0A554VS75)
  succinate + ATP + CoA = succinyl-CoA + ADP + phosphate [RHEA:17661]
  GTP + succinate + CoA = succinyl-CoA + GDP + phosphate [RHEA:22120]
